Regulon: 29883.t000063 targets
Species: Ricinus communis
Database: PlantRegMap
Method: promoter scan with the factor's binding motif, no further support

Genes with the motif in their promoter (228):
30174.t000174, 29864.t000060, 30174.t000317, 29666.t000045, 28161.t000009, 27467.t000005, 29989.t000012, 30108.t000003, 29785.t000023, 29757.t000042, 27847.t000005, 29976.t000005, 29813.t000073, 51023.t000001, 29910.t000022, 29842.t000161, 27985.t000012, 29929.t000104, 30169.t000029, 29847.t000012, 29992.t000029, 29842.t000175, 29929.t000164, 29222.t000010, 29836.t000003,
30147.t000651, 29804.t000080, 28226.t000010, 30143.t000053, 29889.t000130, 29681.t000039, 30076.t000116, 27914.t000012, 31478.t000003, 28098.t000008, 30147.t000234, 30146.t000194, 30094.t000016, 30174.t000099, 29983.t000088, 31967.t000002, 29740.t000017, 29983.t000108, 29096.t000002, 29115.t000001, 39114.t000001, 29806.t000022, 30147.t000125, 30170.t000621, 58936.t000003,
29908.t000241, 30157.t000024, 30170.t000654, 30072.t000005, 30143.t000040, 30170.t000216, 29822.t000037, 29842.t000003, 29910.t000031, 28296.t000001, 30131.t000360, 30128.t000392, 30128.t000336, 29791.t000006, 29976.t000009, 27752.t000001, 28093.t000003, 30131.t000270, 29844.t000012, 35256.t000002, 32949.t000002, 29684.t000001, 30138.t000039, 30156.t000030, 29589.t000012,
28180.t000014, 27749.t000007, 27894.t000008, 29638.t000017, 33623.t000002, 30111.t000040, 28152.t000018, 29648.t000082, 29842.t000210, 30190.t000335, 29864.t000040, 36924.t000001, 28179.t000008, 27985.t000031, 30183.t000019, 29989.t000016, 32769.t000001, 29989.t000024, 29848.t000074, 29842.t000183, 30078.t000038, 29848.t000073, 27852.t000001, 29827.t000044, 30150.t000026,
28226.t000007, 30190.t000467, 30170.t000028, 28842.t000037, 29822.t000071, 29912.t000312, 30169.t000107, 30169.t000158, 29929.t000005, 30170.t000101, 29815.t000023, 30115.t000032, 29799.t000024, 30147.t000608, 29702.t000001, 29758.t000034, 30146.t000103, 30208.t000005, 30147.t000364, 36940.t000002, 30287.t000001, 30076.t000136, 30115.t000037, 27866.t000013, 30078.t000041,
27623.t000006, 30147.t000652, 29900.t000036, 30180.t000007, 29842.t000059, 30169.t000323, 29666.t000054, 37690.t000001, 30205.t000020, 29848.t000174, 28065.t000001, 30076.t000155, 30099.t000086, 31051.t000001, 29742.t000063, 47936.t000001, 29908.t000207, 30190.t000478, 30147.t000509, 30174.t000147, 27472.t000014, 27483.t000001, 30190.t000398, 28333.t000021, 30170.t000657,
29628.t000012, 46781.t000001, 30169.t000159, 29900.t000021, 30150.t000012, 30169.t000294, 30008.t000044, 58936.t000002, 30076.t000153, 29633.t000014, 29737.t000033, 30190.t000442, 30099.t000061, 30039.t000006, 29844.t000015, 27555.t000001, 30074.t000089, 29651.t000015, 30754.t000001, 29842.t000174, 29646.t000050, 29603.t000011, 27436.t000015, 30221.t000019, 30170.t000566,
29745.t000020, 31268.t000001, 28421.t000007, 30147.t000469, 30170.t000425, 30078.t000050, 30189.t000009, 41490.t000001, 30026.t000003, 34330.t000001, 59166.t000001, 38068.t000001, 29889.t000114, 30089.t000009, 29726.t000068, 29784.t000013, 30174.t000308, 29794.t000124, 29612.t000007, 29867.t000003, 29929.t000013, 29589.t000001, 29634.t000024, 33160.t000002, 29682.t000022,
28176.t000005, 30170.t000498, 29939.t000019, 30005.t000013, 30148.t000077, 29650.t000008, 27568.t000014, 30099.t000002, 29747.t000019, 29983.t000076, 31237.t000001, 29910.t000041, 27923.t000002, 30209.t000015, 29994.t000017, 29739.t000066, 30169.t000022, 29489.t000008, 30147.t000479, 29841.t000183, 30206.t000040, 29844.t000063, 30190.t000300, 29830.t000029, 29851.t000158,
29854.t000005, 30066.t000040, 29747.t000005
